Predicted complex NTMT1-VCY
Organism: Homo sapiens
Complex Portal accession: CPX-23498

Components:
VCY (Testis-specific basic protein Y 1, UniProt O14598)
NTMT1 (N-terminal Xaa-Pro-Lys N-methyltransferase 1, UniProt Q9BV86)

hu.MAP: huMAP3_14875.1
Evidence: machine learning method evidence used in automatic assertion (ECO:0008004)